Molybdopterin biosynthesis in Blautia obeum

Class: Cofactor biosynthesis. Proteins placed by automatic annotation (unreviewed entries).

Member: molybdopterin molybdotransferase (EC 2.10.1.1). Genes: ROSSTS7063_02692 (A0A564UCJ5)
  adenylyl-molybdopterin + molybdate = Mo-molybdopterin + AMP + H(+) [RHEA:35047]
Member: GTP 3',8-cyclase (EC 4.1.99.22). Genes: moaA (ROSSTS7063_03159, A0A174NCQ9)
  GTP + AH2 + S-adenosyl-L-methionine = (8S)-3',8-cyclo-7,8-dihydroguanosine 5'-triphosphate + 5'-deoxyadenosine + L-methionine + A + H(+) [RHEA:49576]
Member: cyclic pyranopterin monophosphate synthase (EC 4.6.1.17). Genes: moaC (ROSSTS7063_03158, A0A564UNJ5)
  (8S)-3',8-cyclo-7,8-dihydroguanosine 5'-triphosphate = cyclic pyranopterin phosphate + diphosphate [RHEA:49580]
Other members. Genes: mog (ROSSTS7063_03160, A0A564UNG9)
